A KEGG organism pathway
Organism: Parafrankia sp. EAN1pec (Prokaryotes > Bacteria > Actinomycetota > Parafrankia)
Projected from a reference pathway through KEGG orthologs, so not all of it need apply to this organism.

[Reactions]
- Propenoyl-CoA <=> 3-Hydroxypropionyl-CoA. 3-Hydroxypropionyl-CoA <=> Propenoyl-CoA + H2O (R03045, EC 4.2.1.17). Catalysed by 3-hydroxyacyl-CoA dehydrogenase / enoyl-CoA hydratase / 3-hydroxybutyryl-CoA epimerase: Franean1_2944.
- 3-Oxopropanoate => Acetyl-CoA. 3-Oxopropanoate + CoA + NAD+ <=> Acetyl-CoA + CO2 + NADH + H+ (R00705, EC 1.2.1.18, 1.2.1.27). Catalysed by malonate-semialdehyde dehydrogenase (acetylating) / methylmalonate-semialdehyde dehydrogenase: Franean1_3122, Franean1_3914.
- 3-Oxopropanoate => Acetyl-CoA. 3-Oxopropanoate + CoA + NADP+ <=> Acetyl-CoA + CO2 + NADPH + H+ (R00706, EC 1.2.1.18). Catalysed by malonate-semialdehyde dehydrogenase (acetylating) / methylmalonate-semialdehyde dehydrogenase: Franean1_3122, Franean1_3914.
- beta-Alanine <=> 3-Oxopropanoate. beta-Alanine + 2-Oxoglutarate <=> 3-Oxopropanoate + L-Glutamate (R00908, EC 2.6.1.19, 2.6.1.55). Catalysed by 4-aminobutyrate aminotransferase / (S)-3-amino-2-methylpropionate transaminase / 5-aminovalerate transaminase: Franean1_0897; taurine---2-oxoglutarate transaminase: Franean1_5722.
- beta-Alanine => Pantothenate. ATP + (R)-Pantoate + beta-Alanine <=> AMP + Diphosphate + Pantothenate (R02473, EC 6.3.2.1). Catalysed by pantoate--beta-alanine ligase: Franean1_0200.
- L-Aspartate => beta-Alanine. L-Aspartate <=> beta-Alanine + CO2 (R00489, EC 4.1.1.11, 4.1.1.15). Catalysed by aspartate 1-decarboxylase: Franean1_0199; glutamate decarboxylase: Franean1_6904.
- 5,6-Dihydrouracil <=> 3-Ureidopropionate. 5,6-Dihydrouracil + H2O <=> 3-Ureidopropionate (R02269, EC 3.5.2.2). Catalysed by dihydropyrimidinase: Franean1_5731.
- 3-Ureidopropionate <=> beta-Alanine. 3-Ureidopropionate + H2O <=> beta-Alanine + CO2 + Ammonia (R00905, EC 3.5.1.6). Catalysed by beta-ureidopropionase: Franean1_5732.
- 3-Aminopropanal => beta-Alanine. 3-Aminopropanal + NAD+ + H2O <=> beta-Alanine + NADH + H+ (R00904, EC 1.2.1.3). Catalysed by aldehyde dehydrogenase (NAD+): Franean1_0346, Franean1_0618, Franean1_1787, Franean1_2715, Franean1_3281, Franean1_3699, Franean1_4287, Franean1_4456, Franean1_4515, Franean1_4526, Franean1_4593, Franean1_4733, Franean1_5389, Franean1_6855, Franean1_6857, Franean1_7185.
- 4-Aminobutyraldehyde => 4-Aminobutanoate. 4-Aminobutyraldehyde + NAD+ + H2O <=> 4-Aminobutanoate + NADH + H+ (R02549, EC 1.2.1.3). Catalysed by aldehyde dehydrogenase (NAD+): Franean1_0346, Franean1_0618, Franean1_1787, Franean1_2715, Franean1_3281, Franean1_3699, Franean1_4287, Franean1_4456, Franean1_4515, Franean1_4526, Franean1_4593, Franean1_4733, Franean1_5389, Franean1_6855, Franean1_6857, Franean1_7185.
- 1,3-Diaminopropane => 3-Aminopropanal. 1,3-Diaminopropane + Oxygen + H2O <=> 3-Aminopropanal + Ammonia + Hydrogen peroxide (R03139, EC 1.4.3.21). Catalysed by primary-amine oxidase: Franean1_7247.

This pathway is beta-Alanine metabolism - Parafrankia sp. EAN1pec.
KEGG pathway fre00410
Class: Metabolism > Metabolism of other amino acids
